# Dihydropyrimidinase (Dpys, UniProt Q642F0)

Organism: Rattus norvegicus
EC: 3.5.2.2
Copies in the complex: 4

## Function
Catalyzes the second step of the reductive pyrimidine degradation, the reversible hydrolytic ring opening of dihydropyrimidines. Can catalyze the ring opening of 5,6-dihydrouracil to N-carbamyl-alanine and of 5,6-dihydrothymine to N-carbamyl-amino isobutyrate.

## Reactions catalysed
Dihydrouracil + Water <=> Ureidopropionic acid
Dihydrouracil + Water => Ureidopropionic acid
Dihydrothymine + Water => Ureidoisobutyric acid